Pyrimidine synthesis in Oribacterium sinus F0268
Subsystem of AGORA2 Oribacterium sinus F0268, a genome-scale metabolic model of Oribacterium sinus F0268, version 2.01. It holds 21 reactions and 16 genes.
Reactions are grouped by the subsystem they have in other AGORA2 strains.

- L-aspartate + Carbamoyl phosphate → N-Carbamoyl-L-aspartate + H+ + phosphate in the cytoplasm. aspartate carbamoyltransferase (EC 2.1.3.2), encoded by 585501.3.854_5.peg.
- (S)-dihydroorotate + H2O ⇌ N-Carbamoyl-L-aspartate + H+ in the cytoplasm. Dihydroorotase (EC 3.5.2.3), encoded by 585501.3.859_6.peg.
- (S)-dihydroorotate + Fumarate → Orotate + Succinate in the cytoplasm. Fumarate dependent DHORD (EC 1.3.98.1), encoded by 585501.3.857_9.peg or 585501.3.858_8.peg.
- Orotate + 5-Phospho-alpha-D-ribose 1-diphosphate → Orotidine 5-phosphate + Diphosphate in the cytoplasm. Orotidine-5-phosphate pyrophosphate phosphoribosyltransferase (EC 2.4.2.10), encoded by 585501.3.855_13.peg.
- H+ + Orotidine 5-phosphate → CO2 + UMP in the cytoplasm. Orotidine-5-Phosphate Decarboxylase (EC 4.1.1.23), encoded by 585501.3.856_14.peg.
- GTP + Thymidine → dTMP + GDP + H+ in the cytoplasm. thymidine kinase GTPThymidine (EC 2.7.1.21), no gene assigned.
- ATP + Uridine → ADP + H+ + UMP in the cytoplasm. Uridine Kinase (ATP:Uridine) (EC 2.7.1.213, 2.7.1.48), encoded by g.2530.peg.1758 or g.2530.peg.480.
- Cytidine + dCTP → CMP + dCDP + H+ in the cytoplasm. cytidine kinase (dCTP:Cytidine) (EC 2.7.1.48), encoded by g.2530.peg.480.
- Cytidine + dUTP → CMP + dUDP + H+ in the cytoplasm. cytidine kinase (dUTP:Cytidine) (EC 2.7.1.48), encoded by g.2530.peg.480.
- Cytidine + dATP → CMP + dADP + H+ in the cytoplasm. cytidine kinase (dATP:Cytidine) (EC 2.7.1.48), encoded by g.2530.peg.480.
- Cytidine + dGTP → CMP + dGDP + H+ in the cytoplasm. cytidine kinase (dGTP:Cytidine) (EC 2.7.1.48), encoded by g.2530.peg.480.
- Cytidine + dTTP → CMP + dTDP + H+ in the cytoplasm. cytidine kinase (dTTP:Cytidine) (EC 2.7.1.48), encoded by g.2530.peg.480.
- GTP + Uridine → GDP + H+ + UMP in the cytoplasm. uridine kinase (GTP:Uridine) (EC 2.7.1.48), encoded by g.2530.peg.1758 or g.2530.peg.480.
- ITP(3-) + Uridine → H+ + IDP(3-) + UMP in the cytoplasm. uridine kinase (ITP:Uridine) (EC 2.7.1.48), encoded by g.2530.peg.1758 or g.2530.peg.480.
- Uridine + UTP → H+ + UDP + UMP in the cytoplasm. uridine kinase (UTP:Uridine) (EC 2.7.1.48), encoded by g.2530.peg.480.
- dCTP + Uridine → dCDP + H+ + UMP in the cytoplasm. uridine kinase (dCTP:Uridine) (EC 2.7.1.48), encoded by g.2530.peg.480.
- dUTP + Uridine → dUDP + H+ + UMP in the cytoplasm. uridine kinase (dUTP:Uridine) (EC 2.7.1.48), encoded by g.2530.peg.480.
- dATP + Uridine → dADP + H+ + UMP in the cytoplasm. uridine kinase (dATP:Uridine) (EC 2.7.1.48), encoded by g.2530.peg.480.
- dGTP + Uridine → dGDP + H+ + UMP in the cytoplasm. uridine kinase (dGTP:Uridine) (EC 2.7.1.48), encoded by g.2530.peg.480.
- dTTP + Uridine → dTDP + H+ + UMP in the cytoplasm. uridine kinase (dTTP:Uridine) (EC 2.7.1.48), encoded by g.2530.peg.480.
- alpha-D-Ribose 5-phosphate + uracil ⇌ H2O + Pseudouridine 5-phosphate in the cytoplasm. yUMP synthetase (EC 4.2.1.70), encoded by ((g.2530.peg.1349 or g.2530.peg.67) and g.2530.peg.1861) or (g.2530.peg.1132 and unknown gene and (g.2530.peg.1050 or g.2530.peg.505) and g.2530.peg.1669 and g.2530.peg.16 and unknown gene).